A KEGG organism pathway
Organism: Methanoplanus endosymbiosus (Prokaryotes > Archaea > Methanobacteriota > Methanoplanus)
The steps and any description are KEGG's general ones. This genome's genes are matched to them by orthology.

[Genes]
mutS (L6E24_01075): DNA mismatch repair protein MutS [K03555]
xseB (L6E24_01210): exodeoxyribonuclease VII small subunit [K03602; EC 3.1.11.6]
L6E24_07070: DNA adenine methylase [K06223; EC 2.1.1.72]
L6E24_13690: DNA polymerase sliding clamp [K04802]
L6E24_09630: ATP-dependent DNA ligase [K10747; EC 6.5.1.1, 6.5.1.6, 6.5.1.7]

Name of this pathway: Mismatch repair - Methanoplanus endosymbiosus
KEGG pathway mend03430
Class: Genetic Information Processing > Replication and repair
